Pathway: Drug metabolism - cytochrome P450 - Schistocerca gregaria (desert locust)
KEGG pathway sgre00982
Organism: Schistocerca gregaria (desert locust) (Eukaryotes > Animals > Insects > other Insecta)
Projected from a reference pathway through KEGG orthologs, so not all of it need apply to this organism.
Class: Metabolism > Xenobiotics biodegradation and metabolism

Reactions
- Morphine (BAN) => Morphine-3-glucuronide. Morphine + UDP-glucuronate <=> Morphine-3-glucuronide + UDP (R08262, EC 2.4.1.17). Catalysed by glucuronosyltransferase: 126354280, 126281744, 126284862.
- Morphine (BAN) => Morphine-6-glucuronide. Morphine + UDP-glucuronate <=> Morphine-6-glucuronide + UDP (R08263, EC 2.4.1.17). Catalysed by glucuronosyltransferase: 126354280, 126281744, 126284862.
- Codeine (USP) => Codeine-6-glucuronide. UDP-glucuronate + Codeine <=> UDP + Codeine-6-glucuronide (R08261, EC 2.4.1.17). Catalysed by glucuronosyltransferase: 126354280, 126281744, 126284862.
- Aldophosphamide => 4-Glutathionyl cyclophosphamide. Aldophosphamide + Glutathione <=> 4-Glutathionyl cyclophosphamide + H2O (R08280, EC 2.5.1.18). Catalysed by glutathione S-transferase: 126331335, 126331476, 126269667, 126272148, 126272173, 126335196, 126272716, 126272721, 126336722, 126336732, 126336734, 126336735, 126336736, 126276695, 126336890, 126281378, 126281404, 126281405, 126281406, 126281407, 126281409, 126281410, 126281411, 126284377, gfzf (126320466); prostaglandin-H2 D-isomerase / glutathione transferase: 126336691, 126336692, 126336693, 126336695, 126336696, 126336700, 126336730, 126282422.
- Aldophosphamide => Alcophosphamide. Aldophosphamide + NADH + H+ <=> Alcophosphamide + NAD+ (R08281, EC 1.1.1.1). Catalysed by S-(hydroxymethyl)glutathione dehydrogenase / alcohol dehydrogenase: Fdh (126281954), 126319950.
- Aldophosphamide => Carboxyphosphamide. Aldophosphamide + NAD+ + H2O <=> Carboxyphosphamide + NADH + H+ (R08282, EC 1.2.1.5). Catalysed by aldehyde dehydrogenase (NAD(P)+): 126272812, Aldh-III (126273088).
- Aldophosphamide => Carboxyphosphamide. Aldophosphamide + NADP+ + H2O <=> Carboxyphosphamide + NADPH + H+ (R08283, EC 1.2.1.5). Catalysed by aldehyde dehydrogenase (NAD(P)+): 126272812, Aldh-III.
- 2-Phenyl-1,3-propanediol monocarbamate => 3-Carbamoyl-2-phenylpropionaldehyde. 2-Phenyl-1,3-propanediol monocarbamate + NAD+ <=> 3-Carbamoyl-2-phenylpropionaldehyde + NADH + H+ (R08306, EC 1.1.1.1). Catalysed by S-(hydroxymethyl)glutathione dehydrogenase / alcohol dehydrogenase: Fdh, 126319950.
- 3-Carbamoyl-2-phenylpropionaldehyde => 3-Carbamoyl-2-phenylpropionic acid. 3-Carbamoyl-2-phenylpropionaldehyde + NAD+ + H2O <=> 3-Carbamoyl-2-phenylpropionic acid + NADH + H+ (R08307, EC 1.2.1.5). Catalysed by aldehyde dehydrogenase (NAD(P)+): 126272812, Aldh-III.
- 4-Hydroxy-5-phenyltetrahydro-1,3-oxazin-2-one => 5-Phenyl-1,3-oxazinane-2,4-dione. 4-Hydroxy-5-phenyltetrahydro-1,3-oxazin-2-one + NAD+ <=> 5-Phenyl-1,3-oxazinane-2,4-dione + NADH + H+ (R08310, EC 1.1.1.1). Catalysed by S-(hydroxymethyl)glutathione dehydrogenase / alcohol dehydrogenase: Fdh, 126319950.
- Didemethylcitalopram => Citalopram aldehyde. Didemethylcitalopram + H2O + Oxygen <=> Citalopram aldehyde + Ammonia + Hydrogen peroxide (R08348, EC 1.4.3.4). Catalysed by monoamine oxidase: 126335010.
- Demethylcitalopram => Citalopram aldehyde. Demethylcitalopram + Oxygen + H2O <=> Citalopram aldehyde + Methylamine + Hydrogen peroxide (R08347, EC 1.4.3.4). Catalysed by monoamine oxidase: 126335010.
- Citalopram (USP/INN) => Citalopram aldehyde. Citalopram + Oxygen + H2O <=> Citalopram aldehyde + Dimethylamine + Hydrogen peroxide (R08346, EC 1.4.3.4). Catalysed by monoamine oxidase: 126335010.

Compounds on the reference map, across all species
Acrolein; Morphine; Hydroxytamoxifen; Codeine; Chloroacetaldehyde; Carbamazepine; Ifosfamide; Lidocaine; Tamoxifen; Methadone; Valproic acid; Oxcarbazepine; 10-Hydroxycarbazepine; Dihydroxycarbazepine; Carbamazepine-10,11-epoxide; Felbamate; Citalopram; 4-Hydroxycyclophosphamide; 4-Ketocyclophosphamide; Aldophosphamide; Carboxyphosphamide; Phosphoramide mustard; Cyclophosphamide; Levomethadyl acetate; 2,6-Dimethylaniline; 4-Glutathionyl cyclophosphamide; Normorphine; alpha-Hydroxytamoxifen; Tamoxifen N-oxide; N-Desmethyltamoxifen; Endoxifen; N,N-Didesmethyltamoxifen; alpha-Hydroxy-N-desmethyltamoxifen; Dechloroethylcyclophosphamide; Alcophosphamide; Nornitrogen mustard; 4-Hydroxyifosfamide; 4-Ketoifosfamide; 2-Dechloroethylifosfamide; Aldoifosfamide; Carboxyifosfamide; Alcoifosfamide; Isophosphoramide mustard; 3-Hydroxylidocaine; Monoethylglycinexylidide; Glycinexylidide; 4-Hydroxy-2,6-dimethylaniline; 2-Amino-3-methylbenzoate; 3-Hydroxymonoethylglycinexylidide; Norcodeine; Codeine-6-glucuronide; Morphine-6-glucuronide; 2-Hydroxyfelbamate; p-Hydroxyfelbamate; 2-Phenyl-1,3-propanediol monocarbamate; 3-Carbamoyl-2-phenylpropionaldehyde; 3-Carbamoyl-2-phenylpropionic acid; Atropaldehyde; 4-Hydroxy-5-phenyltetrahydro-1,3-oxazin-2-one; 5-Phenyl-1,3-oxazinane-2,4-dione; 2-Hydroxycarbamazepine; 3-Hydroxycarbamazepine; 2,3-Dihydroxycarbamazepine; 2-Hydroxyiminostilbene; 2H-Dibenz[b,f]azepin-2-one; Carbamazepine-o-quinone; Citalopram N-oxide; Demethylcitalopram; Didemethylcitalopram; Citalopram propionic acid; Citalopram aldehyde; Morphine-3-glucuronide; 2-n-Propyl-4-pentenoic acid; 4-Hydroxyvalproic acid; 5-Hydroxyvalproic acid; 3-Hydroxyvalproic acid; 3-Oxovalproic acid; 2-n-Propyl-2-pentenoic acid; 2-n-Propyl-3-pentenoic acid; 2-n-Propyl-4-oxopentanoic acid; 2-Propyl-2,4-pentadienoic acid; 2-Propylsuccinic acid; 2-Propylglutaric acid; 2-Ethylidene-1,5-dimethyl-3,3-diphenylpyrrolidine; 2-Ethyl-5-methyl-3,3-diphenyl-1-pyrroline; L-alpha-Acetyl-N-normethadol; L-alpha-Acetyl-N,N-dinormethadol
